One subsystem of EMBL GEMs Listeria booriae FSL A5 0281, a genome-scale metabolic model of Listeria booriae FSL A5 0281: 8 reactions and 7 genes.
The model file names no subsystems; reactions are grouped by the subsystem or pathway that their identifiers have in BiGG, VMH, KEGG or MetaCyc, so a group may be only a fragment of its pathway.

reaction | equation | compartment | EC | gene rule | PMID
Dihydrofolate reductase | 7,8-Dihydrofolate + NADP+ <-> NADPH + Folate | cytosol | - | EP57_RS08250 | -
Formate-tetrahydrofolate ligase | ATP + Formate + 5,6,7,8-Tetrahydrofolate -> 10-Formyltetrahydrofolate + ADP + Phosphate | cytosol | 6.3.4.3 | folD or EP57_RS08265 | -
Methenyltetrahydrofolate cyclohydrolase | H2O + 5,10-Methenyltetrahydrofolate <-> 10-Formyltetrahydrofolate + H+ | cytosol | 3.5.4.9 | folD or EP57_RS08265 | -
Glycolaldehyde dehydrogenase | Glycolaldehyde + H2O + NAD+ -> Glycolate + 2 H+ + NADH | cytosol | 1.2.1.21 | EP57_RS11410 | -
2-amino-4-hydroxy-6-hydroxymethyldihydropteridine diphosphokinase | ATP + 2 Amino 4 hydroxy 6 hydroxymethyl 7 8 dihydropteridine -> AMP + H+ + 2 Amino 4 hydroxy 6 hydroxymethyl 7 8 dihydropteridine diphosphate | cytosol | - | folK | -
Dihydropteroate synthase | 4-Aminobenzoate + 2 Amino 4 hydroxy 6 hydroxymethyl 7 8 dihydropteridine diphosphate -> Dihydropteroate + Diphosphate | cytosol | 2.5.1.15 | folP | -
Methylenetetrahydrofolate dehydrogenase (NADP) | 5,10-Methylenetetrahydrofolate + NADP+ <-> 5,10-Methenyltetrahydrofolate + NADPH | cytosol | 1.5.1.5 | folD | -
5 10 methylenetetrahydrofolatereductase  NADPH | 2 H+ + 5,10-Methylenetetrahydrofolate + NADPH -> 5-Methyltetrahydrofolate + NADP+ | cytosol | 1.5.1.20 | EP57_RS13815 | -

Subsystem: Folate Metabolism